Energy Metabolism in Desulfotomaculum nigrificans CO 1 SRB
Subsystem of EMBL GEMs Desulfotomaculum nigrificans CO 1 SRB, a genome-scale metabolic model of Desulfotomaculum nigrificans CO 1 SRB. It holds 8 reactions and 15 genes.
The model file names no subsystems; reactions are grouped by the subsystem or pathway that their identifiers have in BiGG, VMH, KEGG or MetaCyc, so a group may be only a fragment of its pathway.

1. Formate Dehydrogenase (menaquinone-8) (periplasm) 2 protons, EC 1.2.2.1
   3 H+ [cytosol] + Menaquinone 8 [cytosol] + Formate [periplasm] => Menaquinol 8 [cytosol] + CO2 [periplasm] + 2 H+ [periplasm]
   Genes: WP_003540301.1 and WP_003542590.1 and WP_013810525.1 and WP_013810526.1

2. Quinon:iron(III) oxidoreductase
   2 Fe3+ [extracellular space] + Ubiquinol [cytosol] => 2 Fe2+ [extracellular space] + 2 H+ [extracellular space] + Ubiquinone [cytosol]

3. Flavodoxin : nadp reductase
   2 Flavodoxin reduced + H+ + NADH + 2 NADP+ <=> 2 Flavodoxin semi oxidized + NAD+ + 2 NADPH  (cytosol)

4. Ferredoxin NADH linked hydrogenase
   3 H+ + NADH + Ferredoxin (reduced form 4:2) => 2 H2 + NAD+ + Ferredoxin (oxidized form 4:2)  (cytosol)
   Genes: WP_003541667.1 and WP_013810075.1 and WP_013810076.1

5. NAD:FAD oxidoreductase
   FADH2 + 2 NAD+ + Ferredoxin (reduced form 4:2) <=> FAD + 2 NADH + Ferredoxin (oxidized form 4:2)  (cytosol)
   Genes: WP_003542414.1 and WP_013809580.1

6. NADH dehydrogenase
   3 H+ [cytosol] + NADH [cytosol] + Ubiquinone [cytosol] => NAD+ [cytosol] + 2 H+ [extracellular space] + Ubiquinol [cytosol]
   Genes: WP_003541676.1 or WP_013809556.1 or WP_013810524.1

7. Rubredoxin oxidoreductase
   NADH + 2 Rubredoxin oxidized => H+ + NAD+ + 2 Rubredoxin reduced  (cytosol)
   Genes: (WP_003540404.1 and WP_013809780.1) or (WP_003544592.1 and WP_013809780.1)

8. Rubredoxin oxygen reductase
   4 H+ + O2 + 4 Rubredoxin reduced => 2 H2O + 4 Rubredoxin oxidized  (cytosol)